A KEGG organism pathway
Organism: Rubrobacter xylanophilus (Prokaryotes > Bacteria > Actinomycetota > Rubrobacter)
Projected from a reference pathway through KEGG orthologs, so not all of it need apply to this organism.

Reactions
  di-trans,poly-cis-Undecaprenyl diphosphate => di-trans,poly-cis-Undecaprenyl phosphate. di-trans,poly-cis-Undecaprenyl diphosphate + H2O <=> di-trans,poly-cis-Undecaprenyl phosphate + Orthophosphate (R05627, EC 3.6.1.27). Catalysed by undecaprenyl-diphosphatase: Rxyl_1243.

Other genes on the map
  Rxyl_0152: cell envelope-related transcriptional attenuator [K01005; EC 2.7.8.-]
  Rxyl_1540: cell envelope-related transcriptional attenuator [K01005; EC 2.7.8.-]

This pathway is Teichoic acid biosynthesis - Rubrobacter xylanophilus.
KEGG pathway rxy00552
Class: Metabolism > Glycan biosynthesis and metabolism

Teichoic acids (TAs) are a class of cell surface glycopolymers found in the cell wall of Gram-positive bacteria. They are anionic polymers consisting of glycerol phosphate (GroP) or ribitol phosphate (RboP) repeat units linked by phosphodiester bonds. There are two types of teichoic acids: wall teichoic acid (WTA), which is attached to peptidoglycan by a disaccharide linkage unit, and lipoteichoic acid (LTA), which is attached to the plasma membrane by the Glc-DAG anchor. The repat units of both WTA and LTA may further be modified by glycosyl residues and/or D-alanine esters, generating structural variations.
